L-proline biosynthesis in Fulvimonas soli

Class: Amino-acid biosynthesis. Proteins placed by automatic annotation (unreviewed entries).

Sub-pathway: L-glutamate 5-semialdehyde from L-glutamate
Step 1 of 2: glutamate 5-kinase (EC 2.7.2.11). Genes: proB (C7456_106168, A0A316IB86)
  L-glutamate + ATP = L-glutamyl 5-phosphate + ADP [RHEA:14877]
Step 2 of 2: glutamate-5-semialdehyde dehydrogenase (EC 1.2.1.41). Genes: proA (C7456_106169, A0A316I3W0)
  L-glutamate 5-semialdehyde + phosphate + NADP(+) = L-glutamyl 5-phosphate + NADPH + H(+) [RHEA:19541]

Sub-pathway: L-proline from L-glutamate 5-semialdehyde
Step 1 of 1: pyrroline-5-carboxylate reductase (EC 1.5.1.2). Genes: proC (C7456_11029, A0A316HTL2)
  L-proline + NADP(+) = (S)-1-pyrroline-5-carboxylate + NADPH + 2 H(+) [RHEA:14109]
  L-proline + NAD(+) = (S)-1-pyrroline-5-carboxylate + NADH + 2 H(+) [RHEA:14105]
